Heme O biosynthesis in Streptomyces fagopyri

Class: Porphyrin-containing compound metabolism. Proteins placed by automatic annotation (unreviewed entries).

Sub-pathway: heme O from protoheme
Step 1 of 1: heme o synthase (EC 2.5.1.141). Genes: ctaB (GFH48_30445, A0A5Q0LR38)
  heme b + (2E,6E)-farnesyl diphosphate + H2O = Fe(II)-heme o + diphosphate [RHEA:28070]
